A KEGG organism pathway
Organism: Pleuronectes platessa (European plaice) (Eukaryotes > Animals > Fishes > other Teleostei)
Projected from a reference pathway through KEGG orthologs, so not all of it need apply to this organism.

Interactions and regulation (reference wiring, genes placed by orthology):
* Key: -> activation, -| inhibition, => induced expression, =| repressed expression, --- binding, -+- dissociation, ..> indirect effect, -/- lost interaction, ... state change.
* col1a1b group (col1a1b, col1a1a, col1a2, col2a1b, col2a1a, col4a5, col4a6, col4a4, col4a3, col4a2, col4a1, col6a4a, col6a1, col6a2, col6a3, col9a1a, col9a3, col9a1b, col9a2, 128454370 [COL4A], 128455669 [COL6A], 128461492 [COL9A]) -> the complex of itgb1a/128454155 [ITGB1] + itga1
* lamc1 group (lamc1, lamb1a, lama1, lama2, lama5, lama4, lamb2l, lamb2, lamb4, lamc2, lamc3, 128428953 [LAMB1], 128454079 [LAMA3_5], 128452262 [LAMB3]) -> the complex of itgb1a/128454155 [ITGB1] + itga1
* col1a1b group -> the complex of itga2.2 + itgb1a/128454155 [ITGB1]
* lamc1 group -> the complex of itga2.2 + itgb1a/128454155 [ITGB1]
* fn1b/128455746 [FN1] -> the complex of itga8 + itgb1a/128454155 [ITGB1]
* vtna/vtnb -> the complex of itga8 + itgb1a/128454155 [ITGB1]
* tnca group (tnca, tncb, tnxba, tnr, tnn, 128461470 [TN]) -> the complex of itga8 + itgb1a/128454155 [ITGB1]
* the complex of npnta/128429939 [NPNT] + frem1a group (frem1a, frem2b, frem1b, 128457354 [FREM1_2]) -> the complex of itga8 + itgb1a/128454155 [ITGB1]
* vtna/vtnb -> the complex of itgav + 128426351 [ITGB3]
* fn1b/128455746 [FN1] -> the complex of itgav + 128426351 [ITGB3]
* vwf -> the complex of itgav + 128426351 [ITGB3]
* col1a1b group -> cd44b
* cd44b is linked to Hyaluronic acid via Hyaluronic acid
* fn1b/128455746 [FN1] -> cd44b
* lamc1 group -> cd44b
* col1a1b group -> sdc4
* fn1b/128455746 [FN1] -> sdc4
* chad -> the complex of itga2.2 + itgb1a/128454155 [ITGB1]
* lamc1 group -> the complex of itga3b/128458079 [ITGA3] + itgb1a/128454155 [ITGB1]
* reln -> the complex of itga3b/128458079 [ITGA3] + itgb1a/128454155 [ITGB1]
* thbs1b group (thbs1b, thbs4b, thbs4a, comp, thbs3a, thbs2a, 128450720 [THBS1], 128427268 [THBS2S]) -> the complex of itga3b/128458079 [ITGA3] + itgb1a/128454155 [ITGB1]
* col1a1b group -> the complex of itga3b/128458079 [ITGA3] + itgb1a/128454155 [ITGB1]
* tnca group -> the complex of itga9 + itgb1a/128454155 [ITGB1]
* col1a1b group -> the complex of itga9 + itgb1a/128454155 [ITGB1]
* lamc1 group -> the complex of itga9 + itgb1a/128454155 [ITGB1]
* tnca group -> the complex of itgav + 128426351 [ITGB3]
* thbs1b group -> the complex of itgav + 128426351 [ITGB3]
* vtna/vtnb -> 128426351 [ITGB3]
* fn1b/128455746 [FN1] -> 128426351 [ITGB3]
* vwf -> 128426351 [ITGB3]
* thbs1b group -> 128426351 [ITGB3]
* thbs1b group -> sdc4
* tnca group -> sdc4
* lamc1 group -> 128443890 [SV2]
* fn1b/128455746 [FN1] -> the complex of itga3b/128458079 [ITGA3] + itgb1a/128454155 [ITGB1]
* fn1b/128455746 [FN1] -> the complex of itga4 + itgb1a/128454155 [ITGB1]
* col1a1b group -> the complex of itga10 + itgb1a/128454155 [ITGB1]
* col1a1b group -> the complex of itga11a/128444990 [ITGA11] + itgb1a/128454155 [ITGB1]
* fn1b/128455746 [FN1] -> the complex of itgav + itgb1a/128454155 [ITGB1]
* vtna/vtnb -> the complex of itgav + itgb5
* fn1b/128455746 [FN1] -> the complex of itgb6 + itgav
* thbs1b group -> cd36
* vwf -> the complex of gp9 + gp1bb
* fn1b/128455746 [FN1] -> the complex of itga5/128456486 [ITGA5] + itgb1a/128454155 [ITGB1]
* lamc1 group -> the complex of itga6a + itgb1a/128454155 [ITGB1]
* vtna/vtnb -> the complex of itgav + itgb1a/128454155 [ITGB1]
* tnca group -> the complex of itgb6 + itgav
* col1a1b group -> the complex of itgb8 + itgav
* fn1b/128455746 [FN1] -> the complex of itgb8 + itgav
* lamc1 group -> the complex of itgb8 + itgav
* lamc1 group -> dag1
* agrn -> dag1
* hspg2 -> dag1
* lamc1 group -> the complex of itga7 + itgb1a/128454155 [ITGB1]
* fn1b/128455746 [FN1] -> itga4
* vtna/vtnb -> the complex of itgb8 + itgav
* lamc1 group -> the complex of itgb4 + itga6a
* hmmr is linked to Hyaluronic acid via Hyaluronic acid

Genes:
* vwf (128444754): von Willebrand factor [K03900]
* thbs4b (128425323): thrombospondin 2/3/4/5 [K04659]
* 128427268: thrombospondin 2/3/4/5 [K04659]
* thbs4a (128438190): thrombospondin 2/3/4/5 [K04659]
* comp (128448200): thrombospondin 2/3/4/5 [K04659]
* thbs3a (128449955): thrombospondin 2/3/4/5 [K04659]
* thbs2a (128453044): thrombospondin 2/3/4/5 [K04659]
* lamc1 (128454789): laminin, gamma 1 [K05635]
* 128428953: laminin, beta 1 [K05636]
* lamb1a (128443967): laminin, beta 1 [K05636]
* lama1 (128425809): laminin, alpha 1/2 [K05637]
* lama2 (128459845): laminin, alpha 1/2 [K05637]
* fn1b (128444710): fibronectin 1 [K05717]
* 128455746: fibronectin 1 [K05717]
* itgb1a (128425451): integrin beta 1 [K05719]
* 128454155: integrin beta 1 [K05719]
* col1a1b (128426720): collagen type I alpha [K06236]
* col1a1a (128458624): collagen type I alpha [K06236]
* col1a2 (128461659): collagen type I alpha [K06236]
* col4a5 (128430251): collagen type IV alpha [K06237]
* col4a6 (128430567): collagen type IV alpha [K06237]
* col4a4 (128439759): collagen type IV alpha [K06237]
* col4a3 (128440326): collagen type IV alpha [K06237]
* 128454370: collagen type IV alpha [K06237]
* col4a2 (128455810): collagen type IV alpha [K06237]
* col4a1 (128455811): collagen type IV alpha [K06237]
* col6a4a (128449210): collagen type VI alpha [K06238]
* col6a1 (128454153): collagen type VI alpha [K06238]
* col6a2 (128454383): collagen type VI alpha [K06238]
* 128455669: collagen type VI alpha [K06238]
* col6a3 (128456391): collagen type VI alpha [K06238]
* lama5 (128441826): laminin, alpha 3/5 [K06240]
* 128454079: laminin, alpha 3/5 [K06240]
* lama4 (128460293): laminin, alpha 4 [K06241]
* lamb2l (128442584): laminin, beta 2 [K06243]
* lamb2 (128442758): laminin, beta 2 [K06243]
* 128452262: laminin, beta 3 [K06244]
* lamb4 (128444018): laminin, beta 4 [K06245]
* lamc2 (128454930): laminin, gamma 2 [K06246]
* lamc3 (128425124): laminin, gamma 3 [K06247]
* chad (128427375): chondroadherin [K06248]
* reln (128445044): reelin [K06249; EC 3.4.21.-]
* vtna (128439659): vitronectin [K06251]
* vtnb (128457566): vitronectin [K06251]
* tnca (128425092): tenascin [K06252]
* tncb (128439019): tenascin [K06252]
* tnxba (128449265): tenascin [K06252]
* tnr (128453978): tenascin [K06252]
* tnn (128455288): tenascin [K06252]
* 128461470: tenascin [K06252]
* agrn (128441917): agrin [K06254]
* hspg2 (128442281): basement membrane-specific heparan sulfate proteoglycan core protein [K06255]
* cd44b (128444328): CD44 antigen [K06256]
* 128443890: synaptic vesicle glycoprotein 2B [K06258]
* cd36 (128428475): CD36 antigen [K06259]
* gp1bb (128438000): platelet glycoprotein Ib beta chain [K06262]
* gp9 (128441794): platelet glycoprotein IX [K06263]
* dag1 (128442250): dystroglycan 1 [K06265]
* hmmr (128445922): hyaluronan-mediated motility receptor [K06267]
* itga1 (128424701): integrin alpha 1 [K06480]
* itga2.2 (128438287): integrin alpha 2 [K06481]
* itga3b (128426792): integrin alpha 3 [K06482]
* 128458079: integrin alpha 3 [K06482]
* itga4 (128455685): integrin alpha 4 [K06483]
* itga5 (128442197): integrin alpha 5 [K06484]
* 128456486: integrin alpha 5 [K06484]
* itga6a (128455437): integrin alpha-6 isoform X1 [K06485]
* itgav (128455426): integrin alpha V [K06487]
* 128426351: integrin beta-3 [K06493]
* itgb4 (128426585): integrin beta 4 [K06525]
* itga7 (128458192): integrin alpha 7 [K06583]
* itga8 (128449924): integrin alpha 8 [K06584]
* itga9 (128453124): integrin alpha 9 [K06585]
* itga10 (128449312): integrin alpha 10 [K06586]
* itga11a (128444613): integrin alpha 11 [K06587]
* 128444990: integrin alpha 11 [K06587]
* itgb5 (128456055): integrin beta 5 [K06588]
* itgb6 (128460865): integrin beta 6 [K06589]
* itgb8 (128462230): integrin beta 8 [K06591]
* 128429939: nephronectin [K06824]
* npnta (128437096): nephronectin [K06824]
* col9a1a (128436910): collagen type IX alpha [K08131]
* col9a3 (128441776): collagen type IX alpha [K08131]
* col9a1b (128453296): collagen type IX alpha [K08131]
* 128461492: collagen type IX alpha [K08131]
* col9a2 (128461848): collagen type IX alpha [K08131]
* sdc4 (128452527): syndecan 4 [K16338]
* 128450720: thrombospondin 1 [K16857]
* thbs1b (128459897): thrombospondin 1 [K16857]
* col2a1b (128424927): collagen type II alpha [K19719]
* col2a1a (128442896): collagen type II alpha [K19719]
* frem1a (128430311): FRAS1-related extracelluar matrix protein 1/2 [K23380]
* frem2b (128440252): FRAS1-related extracelluar matrix protein 1/2 [K23380]
* frem1b (128448060): FRAS1-related extracelluar matrix protein 1/2 [K23380]
* 128457354: FRAS1-related extracelluar matrix protein 1/2 [K23380]

This pathway is ECM-receptor interaction - Pleuronectes platessa (European plaice).
KEGG pathway pplt04512
Class: Environmental Information Processing > Signaling molecules and interaction
